EIF5A hypusination in Grus americana

Class: Protein modification. Proteins placed by automatic annotation (unreviewed entries).

Member: deoxyhypusine monooxygenase (EC 1.14.99.29). Genes: Dohh (GRUAME_R02997, A0A850TZW2)
  [eIF5A protein]-deoxyhypusine + AH2 + O2 = [eIF5A protein]-hypusine + A + H2O [RHEA:14101]
